Organism: Panicum hallii
Source: MapMan bin assignment (PLAZA 5.0)

Genes assigned to this bin (8):
Pahal.2G500100, Pahal.3G101600, Pahal.3G184000, Pahal.5G209000, Pahal.5G413900, Pahal.5G481000, Pahal.7G005700, Pahal.9G504800

MapMan bin: Cell wall organisation > hemicellulose > xylan > biosynthesis > xylosyltransferase activities > xylosyltransferase (IRX9)
Identifier: 21.2.2.1.3.1
Parent bin: Cell wall organisation > hemicellulose > xylan > biosynthesis > xylosyltransferase activities
